One subsystem of ecHumanGEM (ecModels, model), a genome-scale metabolic model of Homo sapiens: 144 reactions and 15 genes.

1. (arm)
   H+ + malonyl-CoA + oleoyl-CoA → pmet_HMR_2305  (cytosol)
   Genes: ELOVL5 or ELOVL1 or ELOVL4 or ELOVL3 or ELOVL7 or ELOVL6 or ELOVL2

2. (No1)
   0.00010288 prot_Q9NYP7 + pmet_HMR_2305 → 3-oxo-11-cis-eicosenoyl-CoA + CO2 + CoA  (cytosol)
   Genes: ELOVL5

3. (No1)
   3-oxo-11-cis-eicosenoyl-CoA + H+ + NADPH + 4.7893e-05 prot_Q53GQ0 → 3(S)-hydroxy-11-cis-eicosenoyl-CoA + NADP+  (cytosol)
   Genes: HSD17B12

4. (arm)
   3(S)-hydroxy-11-cis-eicosenoyl-CoA → pmet_HMR_2309  (cytosol)
   Genes: HACD3 or HIGD2A or HACD1 or HACD4 or HACD2

5. (No1)
   pmet_HMR_2309 + 6.6138e-11 prot_Q9P035 → H2O + trans,cis-2,11-eicosadienoyl-CoA  (cytosol)
   Genes: HACD3

6. (arm)
   H+ + NADPH + trans,cis-2,11-eicosadienoyl-CoA → pmet_HMR_2311  (cytosol)
   Genes: TECR or TECRL

7. (No1)
   pmet_HMR_2311 + 0.0016244 prot_Q9NZ01 → (11Z)-eicosenoyl-CoA + NADP+  (cytosol)
   Genes: TECR

8. (arm)
   (11Z)-eicosenoyl-CoA + H+ + malonyl-CoA → pmet_HMR_2315  (cytosol)
   Genes: ELOVL5 or ELOVL1 or ELOVL4 or ELOVL3 or ELOVL7 or ELOVL6 or ELOVL2

9. (No1)
   0.00010288 prot_Q9NYP7 + pmet_HMR_2315 → 3-oxo-13cis-docosenoyl-CoA + CO2 + CoA  (cytosol)
   Genes: ELOVL5

10. (No1)
   3-oxo-13cis-docosenoyl-CoA + H+ + NADPH + 4.7893e-05 prot_Q53GQ0 → 3(S)-hydroxy-13-cis-docosenoyl-CoA + NADP+  (cytosol)
   Genes: HSD17B12

11. (arm)
   3(S)-hydroxy-13-cis-docosenoyl-CoA → pmet_HMR_2319  (cytosol)
   Genes: HACD3 or HIGD2A or HACD1 or HACD4 or HACD2

12. (No1)
   6.6138e-11 prot_Q9P035 + pmet_HMR_2319 → H2O + trans,cis-2,13-docosadienoyl-CoA  (cytosol)
   Genes: HACD3

13. (arm)
   H+ + NADPH + trans,cis-2,13-docosadienoyl-CoA → pmet_HMR_2321  (cytosol)
   Genes: TECR or TECRL

14. (No1)
   0.0016244 prot_Q9NZ01 + pmet_HMR_2321 → (13Z)-docosenoyl-CoA + NADP+  (cytosol)
   Genes: TECR

15. (arm)
   (13Z)-docosenoyl-CoA + H+ + malonyl-CoA → pmet_HMR_2324  (cytosol)
   Genes: ELOVL5 or ELOVL1 or ELOVL4 or ELOVL3 or ELOVL7 or ELOVL6 or ELOVL2

16. (No1)
   0.00010288 prot_Q9NYP7 + pmet_HMR_2324 → 3-oxo-cis-15-tetracosaenoyl-CoA + CO2 + CoA  (cytosol)
   Genes: ELOVL5

17. (No1)
   3-oxo-cis-15-tetracosaenoyl-CoA + H+ + NADPH + 4.7893e-05 prot_Q53GQ0 → 3(S)-hydroxy-cis-15-tetracosaenoyl-CoA + NADP+  (cytosol)
   Genes: HSD17B12

18. (arm)
   3(S)-hydroxy-cis-15-tetracosaenoyl-CoA → pmet_HMR_2328  (cytosol)
   Genes: HACD3 or HIGD2A or HACD1 or HACD4 or HACD2

19. (No1)
   6.6138e-11 prot_Q9P035 + pmet_HMR_2328 → H2O + trans,cis-2,15-tetracosadienoyl-CoA  (cytosol)
   Genes: HACD3

20. (arm)
   H+ + NADPH + trans,cis-2,15-tetracosadienoyl-CoA → pmet_HMR_2330  (cytosol)
   Genes: TECR or TECRL

21. (No1)
   0.0016244 prot_Q9NZ01 + pmet_HMR_2330 → (15Z)-tetracosenoyl-CoA + NADP+  (cytosol)
   Genes: TECR

22. (arm)
   (15Z)-tetracosenoyl-CoA + H+ + malonyl-CoA → pmet_HMR_2332  (cytosol)
   Genes: ELOVL5 or ELOVL1 or ELOVL4 or ELOVL3 or ELOVL7 or ELOVL6 or ELOVL2

23. (No1)
   0.00010288 prot_Q9NYP7 + pmet_HMR_2332 → 3-oxo-hexacosenoyl-CoA + CO2 + CoA  (cytosol)
   Genes: ELOVL5

24. (No1)
   3-oxo-hexacosenoyl-CoA + H+ + NADPH + 4.7893e-05 prot_Q53GQ0 → 3(S)-hydroxy-hexacosenoyl-CoA + NADP+  (cytosol)
   Genes: HSD17B12

25. (arm)
   3(S)-hydroxy-hexacosenoyl-CoA → pmet_HMR_2336  (cytosol)
   Genes: HACD3 or HIGD2A or HACD1 or HACD4 or HACD2

26. (No1)
   6.6138e-11 prot_Q9P035 + pmet_HMR_2336 → H2O + trans,cis-2,17-hexacosadienoyl-CoA  (cytosol)
   Genes: HACD3

27. (arm)
   H+ + NADPH + trans,cis-2,17-hexacosadienoyl-CoA → pmet_HMR_2338  (cytosol)
   Genes: TECR or TECRL

28. (No1)
   0.0016244 prot_Q9NZ01 + pmet_HMR_2338 → hexacosenoyl-CoA + NADP+  (cytosol)
   Genes: TECR

29. (No2)
   0.0016244 prot_Q5HYJ1 + pmet_HMR_2338 → hexacosenoyl-CoA + NADP+  (cytosol)
   Genes: TECRL

30. (No2)
   6.6138e-11 prot_Q9BW72 + pmet_HMR_2336 → H2O + trans,cis-2,17-hexacosadienoyl-CoA  (cytosol)
   Genes: HIGD2A

31. (No3)
   6.6138e-11 prot_B0YJ81 + pmet_HMR_2336 → H2O + trans,cis-2,17-hexacosadienoyl-CoA  (cytosol)
   Genes: HACD1

32. (No4)
   6.6138e-11 prot_Q5VWC8 + pmet_HMR_2336 → H2O + trans,cis-2,17-hexacosadienoyl-CoA  (cytosol)
   Genes: HACD4

33. (No5)
   6.6138e-11 prot_Q6Y1H2 + pmet_HMR_2336 → H2O + trans,cis-2,17-hexacosadienoyl-CoA  (cytosol)
   Genes: HACD2

34. (No2)
   0.00010288 prot_Q9BW60 + pmet_HMR_2332 → 3-oxo-hexacosenoyl-CoA + CO2 + CoA  (cytosol)
   Genes: ELOVL1

35. (No3)
   0.00010288 prot_Q9GZR5 + pmet_HMR_2332 → 3-oxo-hexacosenoyl-CoA + CO2 + CoA  (cytosol)
   Genes: ELOVL4

36. (No4)
   0.00010288 prot_Q9HB03 + pmet_HMR_2332 → 3-oxo-hexacosenoyl-CoA + CO2 + CoA  (cytosol)
   Genes: ELOVL3

37. (No5)
   0.00010288 prot_A1L3X0 + pmet_HMR_2332 → 3-oxo-hexacosenoyl-CoA + CO2 + CoA  (cytosol)
   Genes: ELOVL7

38. (No6)
   0.00010288 prot_Q9H5J4 + pmet_HMR_2332 → 3-oxo-hexacosenoyl-CoA + CO2 + CoA  (cytosol)
   Genes: ELOVL6

39. (No7)
   0.00010288 prot_Q9NXB9 + pmet_HMR_2332 → 3-oxo-hexacosenoyl-CoA + CO2 + CoA  (cytosol)
   Genes: ELOVL2

40. (No2)
   0.0016244 prot_Q5HYJ1 + pmet_HMR_2330 → (15Z)-tetracosenoyl-CoA + NADP+  (cytosol)
   Genes: TECRL

41. (No2)
   6.6138e-11 prot_Q9BW72 + pmet_HMR_2328 → H2O + trans,cis-2,15-tetracosadienoyl-CoA  (cytosol)
   Genes: HIGD2A

42. (No3)
   6.6138e-11 prot_B0YJ81 + pmet_HMR_2328 → H2O + trans,cis-2,15-tetracosadienoyl-CoA  (cytosol)
   Genes: HACD1

43. (No4)
   6.6138e-11 prot_Q5VWC8 + pmet_HMR_2328 → H2O + trans,cis-2,15-tetracosadienoyl-CoA  (cytosol)
   Genes: HACD4

44. (No5)
   6.6138e-11 prot_Q6Y1H2 + pmet_HMR_2328 → H2O + trans,cis-2,15-tetracosadienoyl-CoA  (cytosol)
   Genes: HACD2

45. (No2)
   0.00010288 prot_Q9BW60 + pmet_HMR_2324 → 3-oxo-cis-15-tetracosaenoyl-CoA + CO2 + CoA  (cytosol)
   Genes: ELOVL1

46. (No3)
   0.00010288 prot_Q9GZR5 + pmet_HMR_2324 → 3-oxo-cis-15-tetracosaenoyl-CoA + CO2 + CoA  (cytosol)
   Genes: ELOVL4

47. (No4)
   0.00010288 prot_Q9HB03 + pmet_HMR_2324 → 3-oxo-cis-15-tetracosaenoyl-CoA + CO2 + CoA  (cytosol)
   Genes: ELOVL3

48. (No5)
   0.00010288 prot_A1L3X0 + pmet_HMR_2324 → 3-oxo-cis-15-tetracosaenoyl-CoA + CO2 + CoA  (cytosol)
   Genes: ELOVL7

49. (No6)
   0.00010288 prot_Q9H5J4 + pmet_HMR_2324 → 3-oxo-cis-15-tetracosaenoyl-CoA + CO2 + CoA  (cytosol)
   Genes: ELOVL6

50. (No7)
   0.00010288 prot_Q9NXB9 + pmet_HMR_2324 → 3-oxo-cis-15-tetracosaenoyl-CoA + CO2 + CoA  (cytosol)
   Genes: ELOVL2

51. (No2)
   0.0016244 prot_Q5HYJ1 + pmet_HMR_2321 → (13Z)-docosenoyl-CoA + NADP+  (cytosol)
   Genes: TECRL

52. (No2)
   6.6138e-11 prot_Q9BW72 + pmet_HMR_2319 → H2O + trans,cis-2,13-docosadienoyl-CoA  (cytosol)
   Genes: HIGD2A

53. (No3)
   6.6138e-11 prot_B0YJ81 + pmet_HMR_2319 → H2O + trans,cis-2,13-docosadienoyl-CoA  (cytosol)
   Genes: HACD1

54. (No4)
   6.6138e-11 prot_Q5VWC8 + pmet_HMR_2319 → H2O + trans,cis-2,13-docosadienoyl-CoA  (cytosol)
   Genes: HACD4

55. (No5)
   6.6138e-11 prot_Q6Y1H2 + pmet_HMR_2319 → H2O + trans,cis-2,13-docosadienoyl-CoA  (cytosol)
   Genes: HACD2

56. (No2)
   0.00010288 prot_Q9BW60 + pmet_HMR_2315 → 3-oxo-13cis-docosenoyl-CoA + CO2 + CoA  (cytosol)
   Genes: ELOVL1

57. (No3)
   0.00010288 prot_Q9GZR5 + pmet_HMR_2315 → 3-oxo-13cis-docosenoyl-CoA + CO2 + CoA  (cytosol)
   Genes: ELOVL4

58. (No4)
   0.00010288 prot_Q9HB03 + pmet_HMR_2315 → 3-oxo-13cis-docosenoyl-CoA + CO2 + CoA  (cytosol)
   Genes: ELOVL3

59. (No5)
   0.00010288 prot_A1L3X0 + pmet_HMR_2315 → 3-oxo-13cis-docosenoyl-CoA + CO2 + CoA  (cytosol)
   Genes: ELOVL7

60. (No6)
   0.00010288 prot_Q9H5J4 + pmet_HMR_2315 → 3-oxo-13cis-docosenoyl-CoA + CO2 + CoA  (cytosol)
   Genes: ELOVL6

61. (No7)
   0.00010288 prot_Q9NXB9 + pmet_HMR_2315 → 3-oxo-13cis-docosenoyl-CoA + CO2 + CoA  (cytosol)
   Genes: ELOVL2

62. (No2)
   pmet_HMR_2311 + 0.0016244 prot_Q5HYJ1 → (11Z)-eicosenoyl-CoA + NADP+  (cytosol)
   Genes: TECRL

63. (No2)
   pmet_HMR_2309 + 6.6138e-11 prot_Q9BW72 → H2O + trans,cis-2,11-eicosadienoyl-CoA  (cytosol)
   Genes: HIGD2A

64. (No3)
   6.6138e-11 prot_B0YJ81 + pmet_HMR_2309 → H2O + trans,cis-2,11-eicosadienoyl-CoA  (cytosol)
   Genes: HACD1

65. (No4)
   pmet_HMR_2309 + 6.6138e-11 prot_Q5VWC8 → H2O + trans,cis-2,11-eicosadienoyl-CoA  (cytosol)
   Genes: HACD4

66. (No5)
   6.6138e-11 prot_Q6Y1H2 + pmet_HMR_2309 → H2O + trans,cis-2,11-eicosadienoyl-CoA  (cytosol)
   Genes: HACD2

67. (No2)
   0.00010288 prot_Q9BW60 + pmet_HMR_2305 → 3-oxo-11-cis-eicosenoyl-CoA + CO2 + CoA  (cytosol)
   Genes: ELOVL1

68. (No3)
   0.00010288 prot_Q9GZR5 + pmet_HMR_2305 → 3-oxo-11-cis-eicosenoyl-CoA + CO2 + CoA  (cytosol)
   Genes: ELOVL4

69. (No4)
   0.00010288 prot_Q9HB03 + pmet_HMR_2305 → 3-oxo-11-cis-eicosenoyl-CoA + CO2 + CoA  (cytosol)
   Genes: ELOVL3

70. (No5)
   0.00010288 prot_A1L3X0 + pmet_HMR_2305 → 3-oxo-11-cis-eicosenoyl-CoA + CO2 + CoA  (cytosol)
   Genes: ELOVL7

71. (No6)
   0.00010288 prot_Q9H5J4 + pmet_HMR_2305 → 3-oxo-11-cis-eicosenoyl-CoA + CO2 + CoA  (cytosol)
   Genes: ELOVL6

72. (No7)
   0.00010288 prot_Q9NXB9 + pmet_HMR_2305 → 3-oxo-11-cis-eicosenoyl-CoA + CO2 + CoA  (cytosol)
   Genes: ELOVL2

73. (arm)
   cis-vaccenoyl-CoA + H+ + malonyl-CoA → pmet_HMR_2342  (cytosol)
   Genes: ELOVL5 or ELOVL1 or ELOVL4 or ELOVL3 or ELOVL7 or ELOVL6 or ELOVL2

74. (No1)
   0.00010288 prot_Q9NYP7 + pmet_HMR_2342 → 3-oxo-13-cis-eicosenoyl-CoA + CO2 + CoA  (cytosol)
   Genes: ELOVL5

75. (No1)
   3-oxo-13-cis-eicosenoyl-CoA + H+ + NADPH + 4.7893e-05 prot_Q53GQ0 → 3(S)-hydroxy-13-cis-eicosenoyl-CoA + NADP+  (cytosol)
   Genes: HSD17B12

76. (arm)
   3(S)-hydroxy-13-cis-eicosenoyl-CoA → pmet_HMR_2344  (cytosol)
   Genes: HACD3 or HIGD2A or HACD1 or HACD4 or HACD2

77. (No1)
   6.6138e-11 prot_Q9P035 + pmet_HMR_2344 → H2O + trans,cis-2,13-eicosadienoyl-CoA  (cytosol)
   Genes: HACD3

78. (arm)
   H+ + NADPH + trans,cis-2,13-eicosadienoyl-CoA → pmet_HMR_2345  (cytosol)
   Genes: TECR or TECRL

79. (No1)
   0.0016244 prot_Q9NZ01 + pmet_HMR_2345 → (13Z)-eicosenoyl-CoA + NADP+  (cytosol)
   Genes: TECR

80. (No2)
   0.0016244 prot_Q5HYJ1 + pmet_HMR_2345 → (13Z)-eicosenoyl-CoA + NADP+  (cytosol)
   Genes: TECRL

81. (No2)
   6.6138e-11 prot_Q9BW72 + pmet_HMR_2344 → H2O + trans,cis-2,13-eicosadienoyl-CoA  (cytosol)
   Genes: HIGD2A

82. (No3)
   6.6138e-11 prot_B0YJ81 + pmet_HMR_2344 → H2O + trans,cis-2,13-eicosadienoyl-CoA  (cytosol)
   Genes: HACD1

83. (No4)
   6.6138e-11 prot_Q5VWC8 + pmet_HMR_2344 → H2O + trans,cis-2,13-eicosadienoyl-CoA  (cytosol)
   Genes: HACD4

84. (No5)
   6.6138e-11 prot_Q6Y1H2 + pmet_HMR_2344 → H2O + trans,cis-2,13-eicosadienoyl-CoA  (cytosol)
   Genes: HACD2

85. (No2)
   0.00010288 prot_Q9BW60 + pmet_HMR_2342 → 3-oxo-13-cis-eicosenoyl-CoA + CO2 + CoA  (cytosol)
   Genes: ELOVL1

86. (No3)
   0.00010288 prot_Q9GZR5 + pmet_HMR_2342 → 3-oxo-13-cis-eicosenoyl-CoA + CO2 + CoA  (cytosol)
   Genes: ELOVL4

87. (No4)
   0.00010288 prot_Q9HB03 + pmet_HMR_2342 → 3-oxo-13-cis-eicosenoyl-CoA + CO2 + CoA  (cytosol)
   Genes: ELOVL3

88. (No5)
   0.00010288 prot_A1L3X0 + pmet_HMR_2342 → 3-oxo-13-cis-eicosenoyl-CoA + CO2 + CoA  (cytosol)
   Genes: ELOVL7

89. (No6)
   0.00010288 prot_Q9H5J4 + pmet_HMR_2342 → 3-oxo-13-cis-eicosenoyl-CoA + CO2 + CoA  (cytosol)
   Genes: ELOVL6

90. (No7)
   0.00010288 prot_Q9NXB9 + pmet_HMR_2342 → 3-oxo-13-cis-eicosenoyl-CoA + CO2 + CoA  (cytosol)
   Genes: ELOVL2

91. (arm)
   (7Z)-octadecenoyl-CoA + H+ + malonyl-CoA → pmet_HMR_2347  (cytosol)
   Genes: ELOVL5 or ELOVL1 or ELOVL4 or ELOVL3 or ELOVL7 or ELOVL6 or ELOVL2

92. (No1)
   0.00010288 prot_Q9NYP7 + pmet_HMR_2347 → 3-oxo-9-cis-eicosenoyl-CoA + CO2 + CoA  (cytosol)
   Genes: ELOVL5

93. (No1)
   3-oxo-9-cis-eicosenoyl-CoA + H+ + NADPH + 4.7893e-05 prot_Q53GQ0 → 3(S)-hydroxy-9-cis-eicosenoyl-CoA + NADP+  (cytosol)
   Genes: HSD17B12

94. (arm)
   3(S)-hydroxy-9-cis-eicosenoyl-CoA → pmet_HMR_2349  (cytosol)
   Genes: HACD3 or HIGD2A or HACD1 or HACD4 or HACD2

95. (No1)
   6.6138e-11 prot_Q9P035 + pmet_HMR_2349 → H2O + trans,cis-2,9-eicosadienoyl-CoA  (cytosol)
   Genes: HACD3

96. (arm)
   H+ + NADPH + trans,cis-2,9-eicosadienoyl-CoA → pmet_HMR_2350  (cytosol)
   Genes: TECR or TECRL

97. (No1)
   0.0016244 prot_Q9NZ01 + pmet_HMR_2350 → 9-eicosenoyl-CoA + NADP+  (cytosol)
   Genes: TECR

98. (arm)
   9-eicosenoyl-CoA + H+ + malonyl-CoA → pmet_HMR_2353  (cytosol)
   Genes: ELOVL5 or ELOVL1 or ELOVL4 or ELOVL3 or ELOVL7 or ELOVL6 or ELOVL2

99. (No1)
   0.00010288 prot_Q9NYP7 + pmet_HMR_2353 → 3-oxo-11cis-docosenoyl-CoA + CO2 + CoA  (cytosol)
   Genes: ELOVL5

100. (No1)
   3-oxo-11cis-docosenoyl-CoA + H+ + NADPH + 4.7893e-05 prot_Q53GQ0 → 3(S)-hydroxy-11-cis-docosenoyl-CoA + NADP+  (cytosol)
   Genes: HSD17B12

101. (arm)
   3(S)-hydroxy-11-cis-docosenoyl-CoA → pmet_HMR_2355  (cytosol)
   Genes: HACD3 or HIGD2A or HACD1 or HACD4 or HACD2

102. (No1)
   6.6138e-11 prot_Q9P035 + pmet_HMR_2355 → H2O + trans,cis-2,11-docosadienoyl-CoA  (cytosol)
   Genes: HACD3

103. (arm)
   H+ + NADPH + trans,cis-2,11-docosadienoyl-CoA → pmet_HMR_2356  (cytosol)
   Genes: TECR or TECRL

104. (No1)
   0.0016244 prot_Q9NZ01 + pmet_HMR_2356 → (11Z)-docosenoyl-CoA + NADP+  (cytosol)
   Genes: TECR

105. (No2)
   0.0016244 prot_Q5HYJ1 + pmet_HMR_2356 → (11Z)-docosenoyl-CoA + NADP+  (cytosol)
   Genes: TECRL

106. (No2)
   6.6138e-11 prot_Q9BW72 + pmet_HMR_2355 → H2O + trans,cis-2,11-docosadienoyl-CoA  (cytosol)
   Genes: HIGD2A

107. (No3)
   6.6138e-11 prot_B0YJ81 + pmet_HMR_2355 → H2O + trans,cis-2,11-docosadienoyl-CoA  (cytosol)
   Genes: HACD1

108. (No4)
   6.6138e-11 prot_Q5VWC8 + pmet_HMR_2355 → H2O + trans,cis-2,11-docosadienoyl-CoA  (cytosol)
   Genes: HACD4

109. (No5)
   6.6138e-11 prot_Q6Y1H2 + pmet_HMR_2355 → H2O + trans,cis-2,11-docosadienoyl-CoA  (cytosol)
   Genes: HACD2

110. (No2)
   0.00010288 prot_Q9BW60 + pmet_HMR_2353 → 3-oxo-11cis-docosenoyl-CoA + CO2 + CoA  (cytosol)
   Genes: ELOVL1

111. (No3)
   0.00010288 prot_Q9GZR5 + pmet_HMR_2353 → 3-oxo-11cis-docosenoyl-CoA + CO2 + CoA  (cytosol)
   Genes: ELOVL4

112. (No4)
   0.00010288 prot_Q9HB03 + pmet_HMR_2353 → 3-oxo-11cis-docosenoyl-CoA + CO2 + CoA  (cytosol)
   Genes: ELOVL3

113. (No5)
   0.00010288 prot_A1L3X0 + pmet_HMR_2353 → 3-oxo-11cis-docosenoyl-CoA + CO2 + CoA  (cytosol)
   Genes: ELOVL7

114. (No6)
   0.00010288 prot_Q9H5J4 + pmet_HMR_2353 → 3-oxo-11cis-docosenoyl-CoA + CO2 + CoA  (cytosol)
   Genes: ELOVL6

115. (No7)
   0.00010288 prot_Q9NXB9 + pmet_HMR_2353 → 3-oxo-11cis-docosenoyl-CoA + CO2 + CoA  (cytosol)
   Genes: ELOVL2

116. (No2)
   0.0016244 prot_Q5HYJ1 + pmet_HMR_2350 → 9-eicosenoyl-CoA + NADP+  (cytosol)
   Genes: TECRL

117. (No2)
   6.6138e-11 prot_Q9BW72 + pmet_HMR_2349 → H2O + trans,cis-2,9-eicosadienoyl-CoA  (cytosol)
   Genes: HIGD2A

118. (No3)
   6.6138e-11 prot_B0YJ81 + pmet_HMR_2349 → H2O + trans,cis-2,9-eicosadienoyl-CoA  (cytosol)
   Genes: HACD1

119. (No4)
   6.6138e-11 prot_Q5VWC8 + pmet_HMR_2349 → H2O + trans,cis-2,9-eicosadienoyl-CoA  (cytosol)
   Genes: HACD4

120. (No5)
   6.6138e-11 prot_Q6Y1H2 + pmet_HMR_2349 → H2O + trans,cis-2,9-eicosadienoyl-CoA  (cytosol)
   Genes: HACD2

121. (No2)
   0.00010288 prot_Q9BW60 + pmet_HMR_2347 → 3-oxo-9-cis-eicosenoyl-CoA + CO2 + CoA  (cytosol)
   Genes: ELOVL1

122. (No3)
   0.00010288 prot_Q9GZR5 + pmet_HMR_2347 → 3-oxo-9-cis-eicosenoyl-CoA + CO2 + CoA  (cytosol)
   Genes: ELOVL4

123. (No4)
   0.00010288 prot_Q9HB03 + pmet_HMR_2347 → 3-oxo-9-cis-eicosenoyl-CoA + CO2 + CoA  (cytosol)
   Genes: ELOVL3

124. (No5)
   0.00010288 prot_A1L3X0 + pmet_HMR_2347 → 3-oxo-9-cis-eicosenoyl-CoA + CO2 + CoA  (cytosol)
   Genes: ELOVL7

125. (No6)
   0.00010288 prot_Q9H5J4 + pmet_HMR_2347 → 3-oxo-9-cis-eicosenoyl-CoA + CO2 + CoA  (cytosol)
   Genes: ELOVL6

126. (No7)
   0.00010288 prot_Q9NXB9 + pmet_HMR_2347 → 3-oxo-9-cis-eicosenoyl-CoA + CO2 + CoA  (cytosol)
   Genes: ELOVL2

127. (arm)
   (6Z,9Z)-octadecadienoyl-CoA + H+ + malonyl-CoA → pmet_HMR_2361  (cytosol)
   Genes: ELOVL5 or ELOVL1 or ELOVL4 or ELOVL3 or ELOVL7 or ELOVL6 or ELOVL2

128. (No1)
   0.00010288 prot_Q9NYP7 + pmet_HMR_2361 → 3-oxo-eicosadienoyl-CoA + CO2 + CoA  (cytosol)
   Genes: ELOVL5

129. (No1)
   3-oxo-eicosadienoyl-CoA + H+ + NADPH + 4.7893e-05 prot_Q53GQ0 → 3(S)-hydroxy-3-oxo-eicosadienoyl-CoA + NADP+  (cytosol)
   Genes: HSD17B12

130. (arm)
   3(S)-hydroxy-3-oxo-eicosadienoyl-CoA → pmet_HMR_2363  (cytosol)
   Genes: HACD3 or HIGD2A or HACD1 or HACD4 or HACD2

131. (No1)
   6.6138e-11 prot_Q9P035 + pmet_HMR_2363 → H2O + trans,cis-2,8,11-eicosatrienoyl-CoA  (cytosol)
   Genes: HACD3

132. (arm)
   H+ + NADPH + trans,cis-2,8,11-eicosatrienoyl-CoA → pmet_HMR_2364  (cytosol)
   Genes: TECR or TECRL

133. (No1)
   0.0016244 prot_Q9NZ01 + pmet_HMR_2364 → (8Z,11Z)-eicosadienoyl-CoA + NADP+  (cytosol)
   Genes: TECR

134. (No2)
   0.0016244 prot_Q5HYJ1 + pmet_HMR_2364 → (8Z,11Z)-eicosadienoyl-CoA + NADP+  (cytosol)
   Genes: TECRL

135. (No2)
   6.6138e-11 prot_Q9BW72 + pmet_HMR_2363 → H2O + trans,cis-2,8,11-eicosatrienoyl-CoA  (cytosol)
   Genes: HIGD2A

136. (No3)
   6.6138e-11 prot_B0YJ81 + pmet_HMR_2363 → H2O + trans,cis-2,8,11-eicosatrienoyl-CoA  (cytosol)
   Genes: HACD1

137. (No4)
   6.6138e-11 prot_Q5VWC8 + pmet_HMR_2363 → H2O + trans,cis-2,8,11-eicosatrienoyl-CoA  (cytosol)
   Genes: HACD4

138. (No5)
   6.6138e-11 prot_Q6Y1H2 + pmet_HMR_2363 → H2O + trans,cis-2,8,11-eicosatrienoyl-CoA  (cytosol)
   Genes: HACD2

139. (No2)
   0.00010288 prot_Q9BW60 + pmet_HMR_2361 → 3-oxo-eicosadienoyl-CoA + CO2 + CoA  (cytosol)
   Genes: ELOVL1

140. (No3)
   0.00010288 prot_Q9GZR5 + pmet_HMR_2361 → 3-oxo-eicosadienoyl-CoA + CO2 + CoA  (cytosol)
   Genes: ELOVL4

141. (No4)
   0.00010288 prot_Q9HB03 + pmet_HMR_2361 → 3-oxo-eicosadienoyl-CoA + CO2 + CoA  (cytosol)
   Genes: ELOVL3

142. (No5)
   0.00010288 prot_A1L3X0 + pmet_HMR_2361 → 3-oxo-eicosadienoyl-CoA + CO2 + CoA  (cytosol)
   Genes: ELOVL7

143. (No6)
   0.00010288 prot_Q9H5J4 + pmet_HMR_2361 → 3-oxo-eicosadienoyl-CoA + CO2 + CoA  (cytosol)
   Genes: ELOVL6

144. (No7)
   0.00010288 prot_Q9NXB9 + pmet_HMR_2361 → 3-oxo-eicosadienoyl-CoA + CO2 + CoA  (cytosol)
   Genes: ELOVL2

Genes: ELOVL5, ELOVL1, ELOVL4, ELOVL3, ELOVL7, ELOVL6, ELOVL2, HSD17B12, HACD3, HIGD2A, HACD1, HACD4, HACD2, TECR, TECRL

Subsystem: Fatty acid biosynthesis (unsaturated)